Organism: Arenibacter nanhaiticus. Proteins placed by automatic annotation (unreviewed entries).

Sub-pathway: UDP-alpha-D-glucuronate from UDP-alpha-D-glucose
Step 1 of 1: UDP-glucose 6-dehydrogenase (EC 1.1.1.22). Genes: SAMN04487911_12638 (A0A1M6KKI0)
  UDP-alpha-D-glucose + 2 NAD(+) + H2O = UDP-alpha-D-glucuronate + 2 NADH + 3 H(+) [RHEA:23596]

Pathway: UDP-alpha-D-glucuronate biosynthesis (nucleotide-sugar biosynthesis) in Arenibacter nanhaiticus.
